Transport reactions in Oreochromis niloticus (part 8 of 19)
Subsystem of 8128 (GEMsforTrophicLevels), a genome-scale metabolic model of Oreochromis niloticus. It holds 3917 reactions and 719 genes.

1261. HMR_9585
   H+ [cytosol] + quinidine [extracellular] -> H+ [extracellular] + quinidine [cytosol]
   Genes: slc67a1

1262. HMR_9586
   Mg2+ [extracellular] -> Mg2+ [cytosol]
   Genes: slc41a1 or slc41a2a or slc41a2b

1263. HMR_9587
   Cu2+ [extracellular] -> Cu2+ [cytosol]
   Genes: slc31a1

1264. HMR_0004
   1-acylglycerol-chylomicron pool [extracellular] -> 1-acylglycerol-chylomicron pool [cytosol]

1265. HMR 0015
   NEFA blood pool in -> 0.0048 (10Z)-heptadecenoic acid + 0.0016 (11Z,14Z)-eicosadienoic acid + 0.0016 (11Z,14Z,17Z)-eicosatrienoic acid + 0.0001 (13Z)-eicosenoic acid + 0.0001 (13Z)-octadecenoic acid + 0.0001 (13Z,16Z)-docosadienoic acid + 0.0001 (4Z,7Z,10Z,13Z,16Z)-DPA + 0.0001 (6Z,9Z)-octadecadienoic acid + 0.0001 (6Z,9Z,12Z,15Z,18Z)-TPA + 0.0001 (6Z,9Z,12Z,15Z,18Z,21Z)-THA + 0.0001 (7Z)-octadecenoic acid + 0.0001 (7Z)-tetradecenoic acid + 0.0001 (9E)-tetradecenoic acid + 0.0001 (9Z,12Z,15Z,18Z)-TTA + 0.0001 (9Z,12Z,15Z,18Z,21Z)-TPA + 0.0001 10,13,16,19-docosatetraenoic acid + 0.0001 10,13,16-docosatriynoic acid + 0.0001 12,15,18,21-tetracosatetraenoic acid + 0.0001 13,16,19-docosatrienoic acid + 0.0001 7-palmitoleic acid + 0.0001 8,11-eicosadienoic acid + 0.0001 9-eicosenoic acid + 0.0001 9-heptadecylenic acid + 0.0017 adrenic acid + 0.0137 arachidonate + 0.0007 behenic acid + 0.0005 cerotic acid + 0.0001 cis-cetoleic acid + 0.0002 cis-erucic acid + 0.0001 cis-gondoic acid + 0.0001 cis-vaccenic acid + 0.0046 DHA + 0.0025 dihomo-gamma-linolenate + 0.0019 DPA + 0.0011 eicosanoate + 0.0001 elaidate + 0.002 EPA + 0.0048 gamma-linolenate + 0.0001 henicosanoic acid + 0.0034 lauric acid + 0.0012 lignocerate + 0.071 linoleate + 0.0005 linolenate + 0.0056 margaric acid + 0.0005 mead acid + 0.0283 myristic acid + 0.0003 nervonic acid + 0.0001 nonadecylic acid + 0.3746 oleate + 0.0001 omega-3-arachidonic acid + 0.2949 palmitate + 0.0686 palmitolate + 0.003 pentadecylic acid + 0.0001 physeteric acid + 0.1031 stearate + 0.0001 stearidonic acid + 0.0002 tricosanoic acid + 0.0001 tridecylic acid + 0.0001 ximenic acid  (extracellular)

1266. HMR 0240
   (10Z)-heptadecenoic acid [extracellular] -> (10Z)-heptadecenoic acid [cytosol]
   Genes: cd36 or fabp7a or slc27a1a or fabp4a or fabp4b or slc27a4 or LOC100710255 or fabp6 or slc27a6 or rbp5 or LOC100706504 or LOC100709431 or fabp10a or LOC100711849 or fabp2 or LOC100709185 or ENSONIG00000039952 or fabp3 or LOC100704475

1267. HMR 0243
   (10Z)-heptadecenoic acid [cytosol] + ATP [cytosol] + H2O [cytosol] -> (10Z)-heptadecenoic acid [extracellular] + ADP [cytosol] + H+ [cytosol] + Pi [cytosol]
   Genes: abca1b or LOC100694252

1268. HMR 0428
   (11Z,14Z)-eicosadienoic acid [extracellular] -> (11Z,14Z)-eicosadienoic acid [cytosol]
   Genes: cd36 or fabp7a or slc27a1a or fabp4a or fabp4b or slc27a4 or LOC100710255 or fabp6 or slc27a6 or rbp5 or LOC100706504 or LOC100709431 or fabp10a or LOC100711849 or fabp2 or LOC100709185 or ENSONIG00000039952 or fabp3 or LOC100704475

1269. HMR 0431
   (11Z,14Z)-eicosadienoic acid [cytosol] + ATP [cytosol] + H2O [cytosol] -> (11Z,14Z)-eicosadienoic acid [extracellular] + ADP [cytosol] + H+ [cytosol] + Pi [cytosol]
   Genes: abca1b or LOC100694252

1270. HMR 0380
   (11Z,14Z,17Z)-eicosatrienoic acid [extracellular] -> (11Z,14Z,17Z)-eicosatrienoic acid [cytosol]
   Genes: cd36 or fabp7a or slc27a1a or fabp4a or fabp4b or slc27a4 or LOC100710255 or fabp6 or slc27a6 or rbp5 or LOC100706504 or LOC100709431 or fabp10a or LOC100711849 or fabp2 or LOC100709185 or ENSONIG00000039952 or fabp3 or LOC100704475

1271. HMR 0383
   (11Z,14Z,17Z)-eicosatrienoic acid [cytosol] + ATP [cytosol] + H2O [cytosol] -> (11Z,14Z,17Z)-eicosatrienoic acid [extracellular] + ADP [cytosol] + H+ [cytosol] + Pi [cytosol]
   Genes: abca1b or LOC100694252

1272. HMR 0288
   (13Z)-eicosenoic acid [extracellular] -> (13Z)-eicosenoic acid [cytosol]
   Genes: cd36 or fabp7a or slc27a1a or fabp4a or fabp4b or slc27a4 or LOC100710255 or fabp6 or slc27a6 or rbp5 or LOC100706504 or LOC100709431 or fabp10a or LOC100711849 or fabp2 or LOC100709185 or ENSONIG00000039952 or fabp3 or LOC100704475

1273. HMR 0291
   (13Z)-eicosenoic acid [cytosol] + ATP [cytosol] + H2O [cytosol] -> (13Z)-eicosenoic acid [extracellular] + ADP [cytosol] + H+ [cytosol] + Pi [cytosol]
   Genes: abca1b or LOC100694252

1274. HMR 0254
   (13Z)-octadecenoic acid [extracellular] -> (13Z)-octadecenoic acid [cytosol]
   Genes: cd36 or fabp7a or slc27a1a or fabp4a or fabp4b or slc27a4 or LOC100710255 or fabp6 or slc27a6 or rbp5 or LOC100706504 or LOC100709431 or fabp10a or LOC100711849 or fabp2 or LOC100709185 or ENSONIG00000039952 or fabp3 or LOC100704475

1275. HMR 0257
   (13Z)-octadecenoic acid [cytosol] + ATP [cytosol] + H2O [cytosol] -> (13Z)-octadecenoic acid [extracellular] + ADP [cytosol] + H+ [cytosol] + Pi [cytosol]
   Genes: abca1b or LOC100694252

1276. HMR 0432
   (13Z,16Z)-docosadienoic acid [extracellular] -> (13Z,16Z)-docosadienoic acid [cytosol]
   Genes: cd36 or fabp7a or slc27a1a or fabp4a or fabp4b or slc27a4 or LOC100710255 or fabp6 or slc27a6 or rbp5 or LOC100706504 or LOC100709431 or fabp10a or LOC100711849 or fabp2 or LOC100709185 or ENSONIG00000039952 or fabp3 or LOC100704475

1277. HMR 0435
   (13Z,16Z)-docosadienoic acid [cytosol] + ATP [cytosol] + H2O [cytosol] -> (13Z,16Z)-docosadienoic acid [extracellular] + ADP [cytosol] + H+ [cytosol] + Pi [cytosol]
   Genes: abca1b or LOC100694252

1278. HMR_0424
   (4Z,7Z,10Z,13Z,16Z)-DPA [extracellular] -> (4Z,7Z,10Z,13Z,16Z)-DPA [cytosol]
   Genes: cd36 or fabp7a or slc27a1a or fabp4a or fabp4b or slc27a4 or LOC100710255 or fabp6 or slc27a6 or rbp5 or LOC100706504 or LOC100709431 or fabp10a or LOC100711849 or fabp2 or LOC100709185 or ENSONIG00000039952 or fabp3 or LOC100704475

1279. HMR 0427
   (4Z,7Z,10Z,13Z,16Z)-DPA [cytosol] + ATP [cytosol] + H2O [cytosol] -> (4Z,7Z,10Z,13Z,16Z)-DPA [extracellular] + ADP [cytosol] + H+ [cytosol] + Pi [cytosol]
   Genes: abca1b or LOC100694252

1280. HMR_0274
   (6Z,9Z)-octadecadienoic acid [extracellular] -> (6Z,9Z)-octadecadienoic acid [cytosol]
   Genes: cd36 or fabp7a or slc27a1a or fabp4a or fabp4b or slc27a4 or LOC100710255 or fabp6 or slc27a6 or rbp5 or LOC100706504 or LOC100709431 or fabp10a or LOC100711849 or fabp2 or LOC100709185 or ENSONIG00000039952 or fabp3 or LOC100704475

1281. HMR 0277
   (6Z,9Z)-octadecadienoic acid [cytosol] + ATP [cytosol] + H2O [cytosol] -> (6Z,9Z)-octadecadienoic acid [extracellular] + ADP [cytosol] + H+ [cytosol] + Pi [cytosol]
   Genes: abca1b or LOC100694252

1282. HMR_0420
   (6Z,9Z,12Z,15Z,18Z)-TPA [extracellular] -> (6Z,9Z,12Z,15Z,18Z)-TPA [cytosol]
   Genes: cd36 or fabp7a or slc27a1a or fabp4a or fabp4b or slc27a4 or LOC100710255 or fabp6 or slc27a6 or rbp5 or LOC100706504 or LOC100709431 or fabp10a or LOC100711849 or fabp2 or LOC100709185 or ENSONIG00000039952 or fabp3 or LOC100704475

1283. HMR 0423
   (6Z,9Z,12Z,15Z,18Z)-TPA [cytosol] + ATP [cytosol] + H2O [cytosol] -> (6Z,9Z,12Z,15Z,18Z)-TPA [extracellular] + ADP [cytosol] + H+ [cytosol] + Pi [cytosol]
   Genes: abca1b or LOC100694252

1284. HMR_0372
   (6Z,9Z,12Z,15Z,18Z,21Z)-THA [extracellular] -> (6Z,9Z,12Z,15Z,18Z,21Z)-THA [cytosol]
   Genes: cd36 or fabp7a or slc27a1a or fabp4a or fabp4b or slc27a4 or LOC100710255 or fabp6 or slc27a6 or rbp5 or LOC100706504 or LOC100709431 or fabp10a or LOC100711849 or fabp2 or LOC100709185 or ENSONIG00000039952 or fabp3 or LOC100704475

1285. HMR 0375
   (6Z,9Z,12Z,15Z,18Z,21Z)-THA [cytosol] + ATP [cytosol] + H2O [cytosol] -> (6Z,9Z,12Z,15Z,18Z,21Z)-THA [extracellular] + ADP [cytosol] + H+ [cytosol] + Pi [cytosol]
   Genes: abca1b or LOC100694252

1286. HMR 0270
   (7Z)-octadecenoic acid [extracellular] -> (7Z)-octadecenoic acid [cytosol]
   Genes: cd36 or fabp7a or slc27a1a or fabp4a or fabp4b or slc27a4 or LOC100710255 or fabp6 or slc27a6 or rbp5 or LOC100706504 or LOC100709431 or fabp10a or LOC100711849 or fabp2 or LOC100709185 or ENSONIG00000039952 or fabp3 or LOC100704475

1287. HMR 0273
   (7Z)-octadecenoic acid [cytosol] + ATP [cytosol] + H2O [cytosol] -> (7Z)-octadecenoic acid [extracellular] + ADP [cytosol] + H+ [cytosol] + Pi [cytosol]
   Genes: abca1b or LOC100694252

1288. HMR 0203
   (7Z)-tetradecenoic acid [extracellular] -> (7Z)-tetradecenoic acid [cytosol]
   Genes: cd36 or fabp7a or slc27a1a or fabp4a or fabp4b or slc27a4 or LOC100710255 or fabp6 or slc27a6 or rbp5 or LOC100706504 or LOC100709431 or fabp10a or LOC100711849 or fabp2 or LOC100709185 or ENSONIG00000039952 or fabp3 or LOC100704475

1289. HMR 0207
   (7Z)-tetradecenoic acid [cytosol] + ATP [cytosol] + H2O [cytosol] -> (7Z)-tetradecenoic acid [extracellular] + ADP [cytosol] + H+ [cytosol] + Pi [cytosol]
   Genes: abca1b or LOC100694252

1290. HMR_0199
   (9E)-tetradecenoic acid [extracellular] -> (9E)-tetradecenoic acid [cytosol]
   Genes: cd36 or fabp7a or slc27a1a or fabp4a or fabp4b or slc27a4 or LOC100710255 or fabp6 or slc27a6 or rbp5 or LOC100706504 or LOC100709431 or fabp10a or LOC100711849 or fabp2 or LOC100709185 or ENSONIG00000039952 or fabp3 or LOC100704475

1291. HMR_0202
   (9E)-tetradecenoic acid [cytosol] + ATP [cytosol] + H2O [cytosol] -> (9E)-tetradecenoic acid [extracellular] + ADP [cytosol] + H+ [cytosol] + Pi [cytosol]
   Genes: abca1b or LOC100694252

1292. HMR_0416
   (9Z,12Z,15Z,18Z)-TTA [extracellular] -> (9Z,12Z,15Z,18Z)-TTA [cytosol]
   Genes: cd36 or fabp7a or slc27a1a or fabp4a or fabp4b or slc27a4 or LOC100710255 or fabp6 or slc27a6 or rbp5 or LOC100706504 or LOC100709431 or fabp10a or LOC100711849 or fabp2 or LOC100709185 or ENSONIG00000039952 or fabp3 or LOC100704475

1293. HMR 0419
   (9Z,12Z,15Z,18Z)-TTA [cytosol] + ATP [cytosol] + H2O [cytosol] -> (9Z,12Z,15Z,18Z)-TTA [extracellular] + ADP [cytosol] + H+ [cytosol] + Pi [cytosol]
   Genes: abca1b or LOC100694252

1294. HMR_0368
   (9Z,12Z,15Z,18Z,21Z)-TPA [extracellular] -> (9Z,12Z,15Z,18Z,21Z)-TPA [cytosol]
   Genes: cd36 or fabp7a or slc27a1a or fabp4a or fabp4b or slc27a4 or LOC100710255 or fabp6 or slc27a6 or rbp5 or LOC100706504 or LOC100709431 or fabp10a or LOC100711849 or fabp2 or LOC100709185 or ENSONIG00000039952 or fabp3 or LOC100704475

1295. HMR 0371
   (9Z,12Z,15Z,18Z,21Z)-TPA [cytosol] + ATP [cytosol] + H2O [cytosol] -> (9Z,12Z,15Z,18Z,21Z)-TPA [extracellular] + ADP [cytosol] + H+ [cytosol] + Pi [cytosol]
   Genes: abca1b or LOC100694252

1296. HMR 0388
   10,13,16,19-docosatetraenoic acid [extracellular] -> 10,13,16,19-docosatetraenoic acid [cytosol]
   Genes: cd36 or fabp7a or slc27a1a or fabp4a or fabp4b or slc27a4 or LOC100710255 or fabp6 or slc27a6 or rbp5 or LOC100706504 or LOC100709431 or fabp10a or LOC100711849 or fabp2 or LOC100709185 or ENSONIG00000039952 or fabp3 or LOC100704475

1297. HMR 0391
   10,13,16,19-docosatetraenoic acid [cytosol] + ATP [cytosol] + H2O [cytosol] -> 10,13,16,19-docosatetraenoic acid [extracellular] + ADP [cytosol] + H+ [cytosol] + Pi [cytosol]
   Genes: abca1b or LOC100694252

1298. HMR 0436
   10,13,16-docosatriynoic acid [extracellular] -> 10,13,16-docosatriynoic acid [cytosol]
   Genes: cd36 or fabp7a or slc27a1a or fabp4a or fabp4b or slc27a4 or LOC100710255 or fabp6 or slc27a6 or rbp5 or LOC100706504 or LOC100709431 or fabp10a or LOC100711849 or fabp2 or LOC100709185 or ENSONIG00000039952 or fabp3 or LOC100704475

1299. HMR 0439
   10,13,16-docosatriynoic acid [cytosol] + ATP [cytosol] + H2O [cytosol] -> 10,13,16-docosatriynoic acid [extracellular] + ADP [cytosol] + H+ [cytosol] + Pi [cytosol]
   Genes: abca1b or LOC100694252

1300. HMR 0392
   12,15,18,21-tetracosatetraenoic acid [extracellular] -> 12,15,18,21-tetracosatetraenoic acid [cytosol]
   Genes: cd36 or fabp7a or slc27a1a or fabp4a or fabp4b or slc27a4 or LOC100710255 or fabp6 or slc27a6 or rbp5 or LOC100706504 or LOC100709431 or fabp10a or LOC100711849 or fabp2 or LOC100709185 or ENSONIG00000039952 or fabp3 or LOC100704475

1301. HMR 0395
   12,15,18,21-tetracosatetraenoic acid [cytosol] + ATP [cytosol] + H2O [cytosol] -> 12,15,18,21-tetracosatetraenoic acid [extracellular] + ADP [cytosol] + H+ [cytosol] + Pi [cytosol]
   Genes: abca1b or LOC100694252

1302. HMR 0384
   13,16,19-docosatrienoic acid [extracellular] -> 13,16,19-docosatrienoic acid [cytosol]
   Genes: cd36 or fabp7a or slc27a1a or fabp4a or fabp4b or slc27a4 or LOC100710255 or fabp6 or slc27a6 or rbp5 or LOC100706504 or LOC100709431 or fabp10a or LOC100711849 or fabp2 or LOC100709185 or ENSONIG00000039952 or fabp3 or LOC100704475

1303. HMR 0387
   13,16,19-docosatrienoic acid [cytosol] + ATP [cytosol] + H2O [cytosol] -> 13,16,19-docosatrienoic acid [extracellular] + ADP [cytosol] + H+ [cytosol] + Pi [cytosol]
   Genes: abca1b or LOC100694252

1304. HMR 0232
   7-palmitoleic acid [extracellular] -> 7-palmitoleic acid [cytosol]
   Genes: cd36 or fabp7a or slc27a1a or fabp4a or fabp4b or slc27a4 or LOC100710255 or fabp6 or slc27a6 or rbp5 or LOC100706504 or LOC100709431 or fabp10a or LOC100711849 or fabp2 or LOC100709185 or ENSONIG00000039952 or fabp3 or LOC100704475

1305. HMR 0235
   7-palmitoleic acid [cytosol] + ATP [cytosol] + H2O [cytosol] -> 7-palmitoleic acid [extracellular] + ADP [cytosol] + H+ [cytosol] + Pi [cytosol]
   Genes: abca1b or LOC100694252

1306. HMR 0300
   8,11-eicosadienoic acid [extracellular] -> 8,11-eicosadienoic acid [cytosol]
   Genes: cd36 or fabp7a or slc27a1a or fabp4a or fabp4b or slc27a4 or LOC100710255 or fabp6 or slc27a6 or rbp5 or LOC100706504 or LOC100709431 or fabp10a or LOC100711849 or fabp2 or LOC100709185 or ENSONIG00000039952 or fabp3 or LOC100704475

1307. HMR 0303
   8,11-eicosadienoic acid [cytosol] + ATP [cytosol] + H2O [cytosol] -> 8,11-eicosadienoic acid [extracellular] + ADP [cytosol] + H+ [cytosol] + Pi [cytosol]
   Genes: abca1b or LOC100694252

1308. HMR 0296
   9-eicosenoic acid [extracellular] -> 9-eicosenoic acid [cytosol]
   Genes: cd36 or fabp7a or slc27a1a or fabp4a or fabp4b or slc27a4 or LOC100710255 or fabp6 or slc27a6 or rbp5 or LOC100706504 or LOC100709431 or fabp10a or LOC100711849 or fabp2 or LOC100709185 or ENSONIG00000039952 or fabp3 or LOC100704475

1309. HMR 0299
   9-eicosenoic acid [cytosol] + ATP [cytosol] + H2O [cytosol] -> 9-eicosenoic acid [extracellular] + ADP [cytosol] + H+ [cytosol] + Pi [cytosol]
   Genes: abca1b or LOC100694252

1310. HMR 0244
   9-heptadecylenic acid [extracellular] -> 9-heptadecylenic acid [cytosol]
   Genes: cd36 or fabp7a or slc27a1a or fabp4a or fabp4b or slc27a4 or LOC100710255 or fabp6 or slc27a6 or rbp5 or LOC100706504 or LOC100709431 or fabp10a or LOC100711849 or fabp2 or LOC100709185 or ENSONIG00000039952 or fabp3 or LOC100704475

1311. HMR 0247
   9-heptadecylenic acid [cytosol] + ATP [cytosol] + H2O [cytosol] -> 9-heptadecylenic acid [extracellular] + ADP [cytosol] + H+ [cytosol] + Pi [cytosol]
   Genes: abca1b or LOC100694252

1312. HMR_0412
   adrenic acid [extracellular] -> adrenic acid [cytosol]
   Genes: cd36 or fabp7a or slc27a1a or fabp4a or fabp4b or slc27a4 or LOC100710255 or fabp6 or slc27a6 or rbp5 or LOC100706504 or LOC100709431 or fabp10a or LOC100711849 or fabp2 or LOC100709185 or ENSONIG00000039952 or fabp3 or LOC100704475

1313. HMR 0415
   adrenic acid [cytosol] + ATP [cytosol] + H2O [cytosol] -> ADP [cytosol] + adrenic acid [extracellular] + H+ [cytosol] + Pi [cytosol]
   Genes: abca1b or LOC100694252

1314. HMR_8944, EC 6.2.1.-
   adrenic acid [extracellular] + Na+ [extracellular] -> adrenic acid [cytosol] + Na+ [cytosol]
   Genes: slc27a1a or slc27a4 or slc27a6 or LOC100711849

1315. HMR_0312
   behenic acid [extracellular] -> behenic acid [cytosol]
   Genes: cd36 or fabp7a or slc27a1a or fabp4a or fabp4b or slc27a4 or LOC100710255 or fabp6 or slc27a6 or rbp5 or LOC100706504 or LOC100709431 or fabp10a or LOC100711849 or fabp2 or LOC100709185 or ENSONIG00000039952 or fabp3 or LOC100704475

1316. HMR 0317
   ATP [cytosol] + behenic acid [cytosol] + H2O [cytosol] -> ADP [cytosol] + behenic acid [extracellular] + H+ [cytosol] + Pi [cytosol]
   Genes: abca1b or LOC100694252

1317. HMR_0340
   cerotic acid [extracellular] -> cerotic acid [cytosol]
   Genes: cd36 or fabp7a or slc27a1a or fabp4a or fabp4b or slc27a4 or LOC100710255 or fabp6 or slc27a6 or rbp5 or LOC100706504 or LOC100709431 or fabp10a or LOC100711849 or fabp2 or LOC100709185 or ENSONIG00000039952 or fabp3 or LOC100704475

1318. HMR 0343
   ATP [cytosol] + cerotic acid [cytosol] + H2O [cytosol] -> ADP [cytosol] + cerotic acid [extracellular] + H+ [cytosol] + Pi [cytosol]
   Genes: abca1b or LOC100694252

1319. HMR 0322
   cis-cetoleic acid [extracellular] -> cis-cetoleic acid [cytosol]
   Genes: cd36 or fabp7a or slc27a1a or fabp4a or fabp4b or slc27a4 or LOC100710255 or fabp6 or slc27a6 or rbp5 or LOC100706504 or LOC100709431 or fabp10a or LOC100711849 or fabp2 or LOC100709185 or ENSONIG00000039952 or fabp3 or LOC100704475

1320. HMR 0325
   ATP [cytosol] + cis-cetoleic acid [cytosol] + H2O [cytosol] -> ADP [cytosol] + cis-cetoleic acid [extracellular] + H+ [cytosol] + Pi [cytosol]
   Genes: abca1b or LOC100694252

1321. HMR_0318
   cis-erucic acid [extracellular] -> cis-erucic acid [cytosol]
   Genes: cd36 or fabp7a or slc27a1a or fabp4a or fabp4b or slc27a4 or LOC100710255 or fabp6 or slc27a6 or rbp5 or LOC100706504 or LOC100709431 or fabp10a or LOC100711849 or fabp2 or LOC100709185 or ENSONIG00000039952 or fabp3 or LOC100704475

1322. HMR 0321
   ATP [cytosol] + cis-erucic acid [cytosol] + H2O [cytosol] -> ADP [cytosol] + cis-erucic acid [extracellular] + H+ [cytosol] + Pi [cytosol]
   Genes: abca1b or LOC100694252

1323. HMR 0292
   cis-gondoic acid [extracellular] -> cis-gondoic acid [cytosol]
   Genes: cd36 or fabp7a or slc27a1a or fabp4a or fabp4b or slc27a4 or LOC100710255 or fabp6 or slc27a6 or rbp5 or LOC100706504 or LOC100709431 or fabp10a or LOC100711849 or fabp2 or LOC100709185 or ENSONIG00000039952 or fabp3 or LOC100704475

1324. HMR_0295
   ATP [cytosol] + cis-gondoic acid [cytosol] + H2O [cytosol] -> ADP [cytosol] + cis-gondoic acid [extracellular] + H+ [cytosol] + Pi [cytosol]
   Genes: abca1b or LOC100694252

1325. Transport of 11-Cis-Eicosenoate, Active
   ATP [cytosol] + cis-gondoic acid [extracellular] + H2O [cytosol] -> ADP [cytosol] + cis-gondoic acid [cytosol] + H+ [cytosol] + Pi [cytosol]
   Genes: slc27a1a or slc27a4 or slc27a6 or LOC100711849 or LOC109201153
   Evidence: PMID 16868315, 17901542, 17495600

1326. HMR_0258
   cis-vaccenic acid [extracellular] -> cis-vaccenic acid [cytosol]
   Genes: cd36 or fabp7a or slc27a1a or fabp4a or fabp4b or slc27a4 or LOC100710255 or fabp6 or slc27a6 or rbp5 or LOC100706504 or LOC100709431 or fabp10a or LOC100711849 or fabp2 or LOC100709185 or ENSONIG00000039952 or fabp3 or LOC100704475

1327. HMR 0261
   ATP [cytosol] + cis-vaccenic acid [cytosol] + H2O [cytosol] -> ADP [cytosol] + cis-vaccenic acid [extracellular] + H+ [cytosol] + Pi [cytosol]
   Genes: abca1b or LOC100694252

1328. HMR_0376
   DHA [extracellular] -> DHA [cytosol]
   Genes: cd36 or fabp7a or slc27a1a or fabp4a or fabp4b or slc27a4 or LOC100710255 or fabp6 or slc27a6 or rbp5 or LOC100706504 or LOC100709431 or fabp10a or LOC100711849 or fabp2 or LOC100709185 or ENSONIG00000039952 or fabp3 or LOC100704475

1329. HMR_0379
   ATP [cytosol] + DHA [cytosol] + H2O [cytosol] -> ADP [cytosol] + DHA [extracellular] + H+ [cytosol] + Pi [cytosol]
   Genes: abca1b or LOC100694252

1330. HMR_8945, EC 6.2.1.-
   DHA [extracellular] + Na+ [extracellular] -> DHA [cytosol] + Na+ [cytosol]
   Genes: slc27a1a or slc27a4 or slc27a6 or LOC100711849

1331. HMR_0364
   DPA [extracellular] -> DPA [cytosol]
   Genes: cd36 or fabp7a or slc27a1a or fabp4a or fabp4b or slc27a4 or LOC100710255 or fabp6 or slc27a6 or rbp5 or LOC100706504 or LOC100709431 or fabp10a or LOC100711849 or fabp2 or LOC100709185 or ENSONIG00000039952 or fabp3 or LOC100704475

1332. HMR 0367
   ATP [cytosol] + DPA [cytosol] + H2O [cytosol] -> ADP [cytosol] + DPA [extracellular] + H+ [cytosol] + Pi [cytosol]
   Genes: abca1b or LOC100694252

1333. HMR_0282
   eicosanoate [extracellular] -> eicosanoate [cytosol]
   Genes: cd36 or fabp7a or slc27a1a or fabp4a or fabp4b or slc27a4 or LOC100710255 or fabp6 or slc27a6 or rbp5 or LOC100706504 or LOC100709431 or fabp10a or LOC100711849 or fabp2 or LOC100709185 or ENSONIG00000039952 or fabp3 or LOC100704475

1334. HMR 0287
   ATP [cytosol] + eicosanoate [cytosol] + H2O [cytosol] -> ADP [cytosol] + eicosanoate [extracellular] + H+ [cytosol] + Pi [cytosol]
   Genes: abca1b or LOC100694252

1335. HMR_8942, EC 6.2.1.-
   eicosanoate [extracellular] + Na+ [extracellular] -> eicosanoate [cytosol] + Na+ [cytosol]
   Genes: slc27a1a or slc27a4 or slc27a6 or LOC100711849

1336. Uptake of Arachidate
   ATP [cytosol] + CoA [cytosol] + eicosanoate [extracellular] -> AMP [cytosol] + eicosanoyl-CoA [cytosol] + PPi [cytosol]
   Evidence: PMID 10518211, 20086080, 12856180

1337. Fatty Acid Intracellular Transport
   eicosanoyl-CoA [cytosol] <-> eicosanoyl-CoA [peroxisome]

1338. HMR_0266
   elaidate [extracellular] -> elaidate [cytosol]
   Genes: cd36 or fabp7a or slc27a1a or fabp4a or fabp4b or slc27a4 or LOC100710255 or fabp6 or slc27a6 or rbp5 or LOC100706504 or LOC100709431 or fabp10a or LOC100711849 or fabp2 or LOC100709185 or ENSONIG00000039952 or fabp3 or LOC100704475
   Evidence: PMID 12856180, 12883891, 11023036, 1554704, 18021224, 4553030, 793184, 8725559, 8781017, 12739169

1339. HMR_0269
   ATP [cytosol] + elaidate [cytosol] + H2O [cytosol] -> ADP [cytosol] + elaidate [extracellular] + H+ [cytosol] + Pi [cytosol]
   Genes: abca1b or LOC100694252
   Evidence: PMID 16858612

1340. HMR_0360
   EPA [extracellular] -> EPA [cytosol]
   Genes: cd36 or fabp7a or slc27a1a or fabp4a or fabp4b or slc27a4 or LOC100710255 or fabp6 or slc27a6 or rbp5 or LOC100706504 or LOC100709431 or fabp10a or LOC100711849 or fabp2 or LOC100709185 or ENSONIG00000039952 or fabp3 or LOC100704475

1341. HMR 0363
   ATP [cytosol] + EPA [cytosol] + H2O [cytosol] -> ADP [cytosol] + EPA [extracellular] + H+ [cytosol] + Pi [cytosol]
   Genes: abca1b or LOC100694252

1342. HMR_2575
   EPA [cytosol] <-> EPA [peroxisome]

1343. HMR_2564
   EPA [cytosol] <-> EPA [nucleus]

1344. Prostaglandin-Endoperoxide Synthase, EC 1.14.99.1
   EPA + H+ + NADPH + O2 -> (18R)-HEPE + H2O + NADP+  (cytosol)
   Genes: LOC100704809 or ptgs2b or ptgs1

1345. Transport (ATP-Dependent) into Extracellular Space, EC 3.6.3.44
   (18R)-HEPE [cytosol] + ATP [cytosol] + H2O [cytosol] -> ADP [cytosol] + H+ [cytosol] + Pi [cytosol] + (18R)-HEPE [extracellular]
   Genes: abcc1 or LOC100712200 or abcc4 or ENSONIG00000011902
   Evidence: PMID 18353444, 23945567

1346. HMR 2569
   EPA [cytosol] <-> EPA [endoplasmic reticulum]

1347. HMR 0308
   henicosanoic acid [extracellular] -> henicosanoic acid [cytosol]
   Genes: cd36 or fabp7a or slc27a1a or fabp4a or fabp4b or slc27a4 or LOC100710255 or fabp6 or slc27a6 or rbp5 or LOC100706504 or LOC100709431 or fabp10a or LOC100711849 or fabp2 or LOC100709185 or ENSONIG00000039952 or fabp3 or LOC100704475

1348. HMR 0311
   ATP [cytosol] + H2O [cytosol] + henicosanoic acid [cytosol] -> ADP [cytosol] + H+ [cytosol] + henicosanoic acid [extracellular] + Pi [cytosol]
   Genes: abca1b or LOC100694252

1349. HMR_0187
   lauric acid [extracellular] -> lauric acid [cytosol]
   Genes: cd36 or fabp7a or slc27a1a or fabp4a or fabp4b or slc27a4 or LOC100710255 or fabp6 or slc27a6 or rbp5 or LOC100706504 or LOC100709431 or fabp10a or LOC100711849 or fabp2 or LOC100709185 or ENSONIG00000039952 or fabp3 or LOC100704475
   Evidence: PMID 12856180, 12883891, 11023036, 1554704, 18021224, 4553030, 793184, 8725559, 8781017, 12739169

1350. HMR_0190
   ATP [cytosol] + H2O [cytosol] + lauric acid [cytosol] -> ADP [cytosol] + H+ [cytosol] + lauric acid [extracellular] + Pi [cytosol]
   Genes: abca1b or nae1 or ca7 or ap1g1 or LOC100698193 or cahz or ca14 or ca5a or ca4a or ca12 or LOC100694252 or ca8 or ca6 or ENSONIG00000028311 or ca4c or LOC100696861
   Evidence: PMID 16858612

1351. HMR_0330
   lignocerate [extracellular] -> lignocerate [cytosol]
   Genes: cd36 or fabp7a or slc27a1a or fabp4a or fabp4b or slc27a4 or LOC100710255 or fabp6 or slc27a6 or rbp5 or LOC100706504 or LOC100709431 or fabp10a or LOC100711849 or fabp2 or LOC100709185 or ENSONIG00000039952 or fabp3 or LOC100704475
   Evidence: PMID 12856180, 12883891, 11023036, 1554704, 18021224, 4553030, 793184, 8725559, 8781017, 12739169

1352. HMR_0335
   ATP [cytosol] + H2O [cytosol] + lignocerate [cytosol] -> ADP [cytosol] + H+ [cytosol] + lignocerate [extracellular] + Pi [cytosol]
   Genes: abca1b or LOC100694252
   Evidence: PMID 16858612

1353. HMR_8946, EC 6.2.1.-
   lignocerate [extracellular] + Na+ [extracellular] -> lignocerate [cytosol] + Na+ [cytosol]
   Genes: slc27a1a or slc27a4 or slc27a6 or LOC100711849

1354. Lignocerate Transport by FATP
   ATP [cytosol] + CoA [cytosol] + lignocerate [extracellular] -> AMP [cytosol] + PPi [cytosol] + tetracosanoyl-CoA [cytosol]
   Genes: slc27a1a or LOC100711849 or LOC109201153

1355. HMR_3019
   tetracosanoyl-CoA [cytosol] <-> tetracosanoyl-CoA [peroxisome]
   Genes: abcd1

1356. Transport of Lignocericyl Coenzyme A from Cytosol to Peroxisome.
   ATP [cytosol] + H2O [cytosol] + tetracosanoyl-CoA [cytosol] -> ADP [cytosol] + H+ [cytosol] + Pi [cytosol] + tetracosanoyl-CoA [peroxisome]
   Genes: abcd1 and abcd2
   Evidence: PMID 17039367, 11248239, 18854420

1357. HMR_0396
   linoleate [extracellular] -> linoleate [cytosol]
   Genes: cd36 or fabp7a or slc27a1a or fabp4a or fabp4b or slc27a4 or LOC100710255 or fabp6 or slc27a6 or rbp5 or LOC100706504 or LOC100709431 or fabp10a or LOC100711849 or fabp2 or LOC100709185 or ENSONIG00000039952 or fabp3 or LOC100704475
   Evidence: PMID 12883891, 12856180, 11023036, 1554704, 18021224, 4553030, 793184, 8725559, 8781017, 12739169

1358. HMR_0399
   ATP [cytosol] + H2O [cytosol] + linoleate [cytosol] -> ADP [cytosol] + H+ [cytosol] + linoleate [extracellular] + Pi [cytosol]
   Genes: abca1b or LOC100694252
   Evidence: PMID 16858612

1359. Uptake of Linoleic Acid
   ATP [cytosol] + CoA [cytosol] + linoleate [extracellular] -> AMP [cytosol] + linoleoyl-CoA [cytosol] + PPi [cytosol]
   Genes: slc27a4
   Evidence: PMID 10518211, 20086080, 12856180

1360. HMR_3013
   ATP [cytosol] + H2O [cytosol] + linoleoyl-CoA [cytosol] -> ADP [cytosol] + H+ [cytosol] + linoleoyl-CoA [peroxisome] + Pi [cytosol]
   Genes: srpk3 or plxnb3 or abcd1 or idh3g or l1cama or slc6a8 or bcap31 or ENSONIG00000014780 or LOC100712012 or LOC100692487 or LOC100693513 or LOC100701974 or ssr4
   Evidence: PMID 18619829

1361. Transport Reaction, EC 2.3.1.15
   linoleoyl-CoA [cytosol] <-> linoleoyl-CoA [endoplasmic reticulum]
   Evidence: PMID 17466261

1362. HMR_0236
   margaric acid [extracellular] -> margaric acid [cytosol]
   Genes: cd36 or fabp7a or slc27a1a or fabp4a or fabp4b or slc27a4 or LOC100710255 or fabp6 or slc27a6 or rbp5 or LOC100706504 or LOC100709431 or fabp10a or LOC100711849 or fabp2 or LOC100709185 or ENSONIG00000039952 or fabp3 or LOC100704475

1363. HMR 0239
   ATP [cytosol] + H2O [cytosol] + margaric acid [cytosol] -> ADP [cytosol] + H+ [cytosol] + margaric acid [extracellular] + Pi [cytosol]
   Genes: abca1b or LOC100694252

1364. HMR 0304
   mead acid [extracellular] -> mead acid [cytosol]
   Genes: cd36 or fabp7a or slc27a1a or fabp4a or fabp4b or slc27a4 or LOC100710255 or fabp6 or slc27a6 or rbp5 or LOC100706504 or LOC100709431 or fabp10a or LOC100711849 or fabp2 or LOC100709185 or ENSONIG00000039952 or fabp3 or LOC100704475

1365. HMR 0307
   ATP [cytosol] + H2O [cytosol] + mead acid [cytosol] -> ADP [cytosol] + H+ [cytosol] + mead acid [extracellular] + Pi [cytosol]
   Genes: abca1b or LOC100694252

1366. HMR_0195
   myristic acid [extracellular] -> myristic acid [cytosol]
   Genes: cd36 or fabp7a or slc27a1a or fabp4a or fabp4b or slc27a4 or LOC100710255 or fabp6 or slc27a6 or rbp5 or LOC100706504 or LOC100709431 or fabp10a or LOC100711849 or fabp2 or LOC100709185 or ENSONIG00000039952 or fabp3 or LOC100704475
   Evidence: PMID 12856180, 12883891, 11023036, 1554704, 18021224, 4553030, 793184, 8725559, 8781017, 12739169

1367. HMR_0198
   ATP [cytosol] + H2O [cytosol] + myristic acid [cytosol] -> ADP [cytosol] + H+ [cytosol] + myristic acid [extracellular] + Pi [cytosol]
   Genes: abca1b or LOC100694252
   Evidence: PMID 16858612

1368. Uptake of Hexadecanoate
   ATP [cytosol] + CoA [cytosol] + myristic acid [extracellular] -> AMP [cytosol] + myristoyl-CoA [cytosol] + PPi [cytosol]
   Evidence: PMID 10518211, 20086080, 12856180

1369. HMR 0017
   SMCFA-blood-pool -> 0.125 butyrate + 0.125 decanoic acid + 0.125 heptylic acid + 0.125 hexanoic acid + 0.125 nonanoic acid + 0.125 octanoic acid + 0.125 undecylic acid + 0.125 valeric acid  (extracellular)

1370. HMR_0179
   decanoic acid [extracellular] <-> decanoic acid [cytosol]
   Genes: cd36 or fabp7a or slc27a1a or fabp4a or fabp4b or slc27a4 or LOC100710255 or fabp6 or slc27a6 or rbp5 or LOC100706504 or LOC100709431 or fabp10a or LOC100711849 or fabp2 or LOC100709185 or ENSONIG00000039952 or fabp3 or LOC100704475
   Evidence: PMID 12856180, 12883891, 11023036, 1554704, 18021224, 4553030, 793184, 8725559, 8781017, 12739169

1371. ATP-Binding Cassette (ABC) Tcdb:3.A.1.211.1, EC 1.3.1.27
   ATP [cytosol] + decanoic acid [cytosol] + H2O [cytosol] -> ADP [cytosol] + decanoic acid [extracellular] + H+ [cytosol] + Pi [cytosol]
   Genes: abca1b or LOC100694252
   Evidence: PMID 16858612

1372. HMR 0170
   heptylic acid [extracellular] <-> heptylic acid [cytosol]
   Genes: cd36 or fabp7a or slc27a1a or fabp4a or fabp4b or slc27a4 or LOC100710255 or fabp6 or slc27a6 or rbp5 or LOC100706504 or LOC100709431 or fabp10a or LOC100711849 or fabp2 or LOC100709185 or ENSONIG00000039952 or fabp3 or LOC100704475

1373. HMR 0167
   hexanoic acid [extracellular] <-> hexanoic acid [cytosol]
   Genes: cd36 or fabp7a or slc27a1a or fabp4a or fabp4b or slc27a4 or LOC100710255 or fabp6 or slc27a6 or rbp5 or LOC100706504 or LOC100709431 or fabp10a or LOC100711849 or fabp2 or LOC100709185 or ENSONIG00000039952 or fabp3 or LOC100704475

1374. HMR 0176
   nonanoic acid [extracellular] <-> nonanoic acid [cytosol]
   Genes: cd36 or fabp7a or slc27a1a or fabp4a or fabp4b or slc27a4 or LOC100710255 or fabp6 or slc27a6 or rbp5 or LOC100706504 or LOC100709431 or fabp10a or LOC100711849 or fabp2 or LOC100709185 or ENSONIG00000039952 or fabp3 or LOC100704475

1375. HMR_0173
   octanoic acid [extracellular] <-> octanoic acid [cytosol]
   Genes: cd36 or fabp7a or slc27a1a or fabp4a or fabp4b or slc27a4 or LOC100710255 or fabp6 or slc27a6 or rbp5 or LOC100706504 or LOC100709431 or fabp10a or LOC100711849 or fabp2 or LOC100709185 or ENSONIG00000039952 or fabp3 or LOC100704475

1376. HMR 0183
   undecylic acid [extracellular] <-> undecylic acid [cytosol]
   Genes: cd36 or fabp7a or slc27a1a or fabp4a or fabp4b or slc27a4 or LOC100710255 or fabp6 or slc27a6 or rbp5 or LOC100706504 or LOC100709431 or fabp10a or LOC100711849 or fabp2 or LOC100709185 or ENSONIG00000039952 or fabp3 or LOC100704475

1377. HMR 0164
   valeric acid [extracellular] <-> valeric acid [cytosol]
   Genes: cd36 or fabp7a or slc27a1a or fabp4a or fabp4b or slc27a4 or LOC100710255 or fabp6 or slc27a6 or rbp5 or LOC100706504 or LOC100709431 or fabp10a or LOC100711849 or fabp2 or LOC100709185 or ENSONIG00000039952 or fabp3 or LOC100704475

1378. HMR_0440
   phytanic acid [extracellular] -> phytanic acid [cytosol]

1379. HMR 3478
   phytanic acid [cytosol] -> phytanic acid [peroxisome]

1380. HMR_0470
   ATP [cytosol] + bile-PC pool [cytosol] + H2O [cytosol] -> ADP [cytosol] + bile-PC pool [extracellular] + H+ [cytosol] + Pi [cytosol]
   Genes: ENSONIG00000006138
   Evidence: PMID 12663868, 16622704, 17404808

1381. HMR 0770
   glucosylceramide pool [cytosol] <-> glucosylceramide pool [extracellular]
   Genes: LOC100707569

1382. Endocytosis of Glucosylceramide
   ATP [Golgi apparatus] + glucosylceramide pool [extracellular] + H2O [Golgi apparatus] -> ADP [Golgi apparatus] + glucosylceramide pool [Golgi apparatus] + H+ [Golgi apparatus] + Pi [Golgi apparatus]

1383. HMR_8146
   glucosylceramide pool [cytosol] <-> glucosylceramide pool [Golgi apparatus]
   Genes: LOC100702486 or cert1 or LOC109204582

1384. Vesicle Transport of Glucosylceramide from Golgi to Extracellular
   glucosylceramide pool [Golgi apparatus] -> glucosylceramide pool [extracellular]

1385. Endocytosis of Glucosylceramide
   ATP [lysosome] + glucosylceramide pool [extracellular] + H2O [lysosome] -> ADP [lysosome] + glucosylceramide pool [lysosome] + H+ [lysosome] + Pi [lysosome]

1386. HMR 0769
   glucosylceramide pool [cytosol] <-> glucosylceramide pool [lysosome]

1387. HMR_0782
   sphingosine-1-phosphate [cytosol] <-> sphingosine-1-phosphate [extracellular]

1388. HMR_1082
   leukotriene C4 [cytosol] -> leukotriene C4 [extracellular]
   Genes: abcc1
   Evidence: PMID 2753893, 10064732

1389. HMR_1086
   leukotriene E4 [cytosol] <-> leukotriene E4 [extracellular]
   Genes: si:dkey-166k12.1 or slc22a15 or slc22a4 or oatx or si:dkey-119m7.4
   Evidence: PMID 12883891, 12856180, 11023036, 1554704, 18021224, 4553030, 793184, 8725559, 8781017, 12739169

1390. HMR_3858
   D-lactate [extracellular] + H+ [extracellular] -> D-lactate [cytosol] + H+ [cytosol]
   Genes: slc16a4 or ENSONIG00000006234 or slc16a3b or slc16a6b or LOC100695918 or slc16a1a or LOC100708667 or LOC100710820 or slc16a5a

1391. HMR_8513
   D-lactate [cytosol] + H+ [cytosol] <-> D-lactate [mitochondria] + H+ [mitochondria]
   Genes: slc16a1a or LOC100708667

1392. HMR_3959
   O2- [cytosol] <-> O2- [extracellular]

1393. HMR_3964
   ATP + H2O -> ADP + H+ + Pi  (cytosol)

1394. HMR_4062
   pyridoxal [cytosol] <-> pyridoxal [extracellular]
   Evidence: PMID 14977409, 4469603

1395. HMR_4063
   pyridoxal-phosphate [cytosol] <-> pyridoxal-phosphate [extracellular]
   Evidence: PMID 14977409

1396. HMR_4249
   xanthurenate [cytosol] <-> xanthurenate [extracellular]
   Evidence: PMID 18124509, 6027578

1397. HMR_4432
   methylimidazoleacetic acid [cytosol] <-> methylimidazoleacetic acid [extracellular]

1398. HMR_4847
   adenine [cytosol] <-> adenine [extracellular]
   Genes: LOC100707138 or LOC100710729
   Evidence: PMID 12838422, 168203, 3728675, 8438778, 12006583, 14747464, 16595656, 17187757, 17279066, 6778226, 7479738, 7419607, 1260500

1399. HMR_4873
   NH3 [cytosol] <-> NH3 [extracellular]
   Genes: rhag
   Evidence: PMID 3888072

1400. HMR_4882
   uracil [cytosol] <-> uracil [extracellular]
   Genes: LOC100707138 or LOC100710729
   Evidence: PMID 12838422, 168203, 3728675, 8438778, 12006583, 14747464, 16595656, 17187757, 17279066, 6778226, 7479738, 7419607, 1260500

1401. HMR_4885
   H2O [cytosol] <-> H2O [extracellular]
   Genes: ENSONIG00000003632 or aqp9b or aqp10a or LOC100698963 or LOC100693959 or LOC100692125 or LOC100692669 or LOC100708036 or aqp3a or aqp7 or aqp10b or aqp8a.2 or LOC100704579 or LOC100692397 or LOC100703924
   Evidence: PMID 3888072, 4684694

1402. HMR_4896
   O2 [cytosol] <-> O2 [extracellular]

1403. HMR_4910
   3 Na+ [extracellular] + Pi [extracellular] -> 3 Na+ [cytosol] + Pi [cytosol]
   Genes: slc17a5 or slc34a2b or LOC100707951 or slc34a1b or si:ch1073-513e17.1 or slc34a2a
   Evidence: PMID 12750889, 12759754, 12806205, 12811560

1404. HMR_4911
   3 Na+ [extracellular] + 2 Pi [extracellular] -> 3 Na+ [cytosol] + 2 Pi [cytosol]
   Genes: ENSONIG00000003599 or slc20a1a or slc20a2

1405. HMR_4912
   2 Na+ [extracellular] + Pi [extracellular] -> 2 Na+ [cytosol] + Pi [cytosol]
   Genes: ENSONIG00000003599 or slc20a1a or slc20a2

1406. HMR_4919
   CO2 [cytosol] <-> CO2 [extracellular]
   Evidence: PMID 3888072, 911815

1407. HMR_4938
   3 Na+ [extracellular] + succinate [extracellular] -> 3 Na+ [cytosol] + succinate [cytosol]
   Genes: slc13a3
   Evidence: PMID 12739168, 12915942

1408. HMR_4939
   2 Na+ [extracellular] + succinate [extracellular] -> 2 Na+ [cytosol] + succinate [cytosol]
   Genes: slc13a2

1409. HMR_4947
   UTP [cytosol] <-> UTP [extracellular]
   Evidence: PMID 179827, 9305892

1410. HMR_4948
   acetaldehyde [cytosol] <-> acetaldehyde [extracellular]

1411. HMR_4949
   urea [cytosol] <-> urea [extracellular]
   Genes: aqp10a or slc14a2 or aqp10b
   Evidence: PMID 10505683, 10747366, 11546670, 12571750, 12856182, 8514890, 9124577